Organism: Thamnophis sirtalis. Proteins placed by automatic annotation (unreviewed entries).

Member: sulfite oxidase (EC 1.8.3.1). Genes: SUOX (A0A6I9XGC0)
  sulfite + O2 + H2O = sulfate + H2O2 [RHEA:24600]

Pathway: sulfur metabolism (energy metabolism) in Thamnophis sirtalis.
